Organism: Arabidopsis thaliana
Source: MapMan bin assignment (Mercator4 X4, Ensembl Plants 39)

Genes assigned to this bin (3):
- PAL4 (phenylalanine ammonia-lyase 4)
- PAL2 (phenylalanine ammonia-lyase 2)
- PAL3 (phenyl alanine ammonia-lyase 3)

MapMan bin: Secondary metabolism > phenolics > p-coumaroyl-CoA synthesis > phenylalanine ammonia lyase (PAL)
Identifier: 9.2.1.1
Parent bin: Secondary metabolism > phenolics > p-coumaroyl-CoA synthesis
